Acarbose and validamycin biosynthesis - Fusobacterium mortiferum
KEGG pathway fmo00525
Organism: Fusobacterium mortiferum (Prokaryotes > Bacteria > Fusobacteriota > Fusobacterium)
Derived from the reference map by orthology, which does not show that the pathway is active here.
Class: Metabolism > Biosynthesis of other secondary metabolites

Reactions:
* D-Glucose 1-phosphate => dTDP-glucose. dTTP + D-Glucose 1-phosphate <=> Diphosphate + dTDP-glucose (R02328, EC 2.7.7.24). Catalysed by glucose-1-phosphate thymidylyltransferase: rfbA (C4N19_04990).
* dTDP-glucose => dTDP-4-oxo-6-deoxy-D-glucose. dTDP-glucose <=> dTDP-4-oxo-6-deoxy-D-glucose + H2O (R06513, EC 4.2.1.46). Catalysed by dTDP-glucose 4,6-dehydratase: C4N19_05405.
